Protein glycosylation in Corynebacterium occultum

Class: Protein modification. Proteins placed by automatic annotation (unreviewed entries).

Other members. Genes: pmt (COCCU_04150, A0A6B8WK10)
